Protein modification > glycosylation > N-linked glycosylation > dolichol-phosphate-linked oligosaccharide precursor assembly > alpha-1,3-glucosyltransferase (ALG6)
Lolium perenne, MapMan bin assignment (PLAZA 5.0)

Identifier: 18.1.1.4.9
Parent bin: Protein modification > glycosylation > N-linked glycosylation > dolichol-phosphate-linked oligosaccharide precursor assembly

Genes assigned to this bin (1):
- V3.Lp_chr4_0G21190
